Protoheme biosynthesis in Herbihabitans rhizosphaerae

Class: Porphyrin-containing compound metabolism. Proteins placed by automatic annotation (unreviewed entries).

Member: coproporphyrinogen III oxidase (coproporphyrin-forming) (EC 1.3.3.15). Genes: EV193_109208 (A0A4V2ERX8)
  coproporphyrinogen III + 3 O2 = coproporphyrin III + 3 H2O2 [RHEA:43436]
Member: coproporphyrin ferrochelatase (EC 4.99.1.9). Genes: cpfC (EV193_102253, A0A4Q7L2B6)
  Fe-coproporphyrin III + 2 H(+) = coproporphyrin III + Fe(2+) [RHEA:49572]
